L-asparagine degradation I

Organism: Lactococcus lactis 1064-C11
Source: Lactococcus_lactis_1064_C11_PGDB PathoLogic 1.0 (computationally predicted pathway/genome database)

Reaction steps:
1. L-asparagine + H2O => L-aspartate + ammonium (EC 3.5.1.38, 3.5.1.1; ASPARAGHYD-RXN)
   enzyme: L-asparaginase, encoded by ansB (PPHIGDPK_02064)

Genes (1): ansB

Identifier: ASPARAGINE-DEG1-PWY
Pathway class: L-asparagine Degradation
Linked pathways: L-aspartate -> L-aspartate degradation I
Evidence: computational
